# Tryptophan metabolism - Scomber scombrus (Atlantic mackerel)
KEGG pathway ssco00380
Organism: Scomber scombrus (Atlantic mackerel) (Eukaryotes > Animals > Fishes > other Teleostei)
The steps and any description are KEGG's general ones. This genome's genes are matched to them by orthology.
Class: Metabolism > Amino acid metabolism

Tryptophan metabolism, tryptophan => kynurenine => 2-aminomuconate (module M00038, complete in this genome):
1) L-Tryptophan => L-Formylkynurenine. L-Tryptophan + Oxygen <=> L-Formylkynurenine (R00678, EC 1.13.11.11, 1.13.11.52). Catalysed by tryptophan 2,3-dioxygenase: tdo2a (133985844); indoleamine 2,3-dioxygenase: ido1 (133979749), 133992318.
2) L-Formylkynurenine => L-Kynurenine. L-Formylkynurenine + H2O <=> Formate + L-Kynurenine (R01959, EC 3.5.1.9). Catalysed by arylformamidase: afmid (134002285).
3) L-Kynurenine => 3-Hydroxy-L-kynurenine. L-Kynurenine + Oxygen + NADPH + H+ <=> 3-Hydroxy-L-kynurenine + NADP+ + H2O (R01960, EC 1.14.13.9). Catalysed by kynurenine 3-monooxygenase: 133992002.
4) 3-Hydroxy-L-kynurenine => 3-Hydroxyanthranilate. 3-Hydroxy-L-kynurenine + H2O <=> 3-Hydroxyanthranilate + L-Alanine (R02668, EC 3.7.1.3). Catalysed by kynureninase: kynu (133976547).
5) 3-Hydroxyanthranilate => 2-Amino-3-carboxymuconate semialdehyde. 3-Hydroxyanthranilate + Oxygen <=> 2-Amino-3-carboxymuconate semialdehyde (R02665, EC 1.13.11.6). Catalysed by 3-hydroxyanthranilate 3,4-dioxygenase: haao (133992056).
6) 2-Amino-3-carboxymuconate semialdehyde => 2-Aminomuconate semialdehyde. 2-Amino-3-carboxymuconate semialdehyde <=> 2-Aminomuconate semialdehyde + CO2 (R04323, EC 4.1.1.45). Catalysed by aminocarboxymuconate-semialdehyde decarboxylase: acmsd (133992947).
7) 2-Aminomuconate semialdehyde => 2-Aminomuconate. 2-Aminomuconate semialdehyde + NAD+ + H2O <=> 2-Aminomuconate + H+ + NADH (R03889, EC 1.2.1.32). Catalysed by aminomuconate-semialdehyde dehydrogenase: aldh8a1 (133997305).

Melatonin biosynthesis, animals, tryptophan => serotonin => melatonin (module M00037, complete in this genome):
1) L-Tryptophan => 5-Hydroxy-L-tryptophan. Tetrahydrobiopterin + L-Tryptophan + Oxygen <=> 5-Hydroxy-L-tryptophan + Dihydrobiopterin + H2O (R01814, EC 1.14.16.4). Catalysed by tryptophan 5-monooxygenase: tph2 (133981561), tph1a (133982239), 134000566.
2) 5-Hydroxy-L-tryptophan => Serotonin. 5-Hydroxy-L-tryptophan <=> Serotonin + CO2 (R02701, EC 4.1.1.28). Catalysed by aromatic-L-amino-acid/L-tryptophan decarboxylase: ddc (133983853).
3) Serotonin => N-Acetylserotonin. Acetyl-CoA + Serotonin <=> CoA + N-Acetylserotonin (R02911, EC 2.3.1.87). Catalysed by arylalkylamine N-acetyltransferase: aanat1 (133993481), aanat2 (133999602), 133999630.
4) N-Acetylserotonin => Melatonin. S-Adenosyl-L-methionine + N-Acetylserotonin <=> S-Adenosyl-L-homocysteine + Melatonin (R03130, EC 2.1.1.4). Catalysed by acetylserotonin O-methyltransferase: asmt (133993261), asmt2 (134001046).

Further reactions:
L-Tryptophan => Tryptamine. L-Tryptophan <=> Tryptamine + CO2 (R00685, EC 4.1.1.105, 4.1.1.28). Catalysed by aromatic-L-amino-acid/L-tryptophan decarboxylase: ddc.
3-Hydroxyanthranilate => Cinnavalininate. 2 3-Hydroxyanthranilate + 4 Oxygen <=> Cinnavalininate + 2 Superoxide + 2 Hydrogen peroxide + 2 H+ (R02670, EC 1.11.1.6). Catalysed by catalase: cat (133982572).
Indole-3-acetaldehyde => Indole-3-acetate. Indole-3-acetaldehyde + NAD+ + H2O <=> Indole-3-acetate + NADH + H+ (R02678, EC 1.2.1.3). Catalysed by aldehyde dehydrogenase (NAD+): 133980394, 133980396, 133982847, aldh3a2b (133993693), aldh16a1 (134000097); aldehyde dehydrogenase family 9 member A1: aldh9a1a.1 (133984320), aldh9a1b (133990261); aldehyde dehydrogenase family 7 member A1: aldh7a1 (133984779).
L-Tryptophan => Indolepyruvate. L-Tryptophan + H2O + Oxygen <=> Indolepyruvate + Ammonia + Hydrogen peroxide (R00677, EC 1.4.3.2). Catalysed by L-amino-acid oxidase: il4i1 (133980904), 134005891, 134005963, 134006291.
L-Formylkynurenine => Formylanthranilate. L-Formylkynurenine + H2O <=> Formylanthranilate + L-Alanine (R03936, EC 3.7.1.3). Catalysed by kynureninase: kynu.
Formylanthranilate => Anthranilate. Formylanthranilate + H2O <=> Formate + Anthranilate (R00988, EC 3.5.1.9). Catalysed by arylformamidase: afmid.
L-Kynurenine => Anthranilate. L-Kynurenine + H2O <=> Anthranilate + L-Alanine (R00987, EC 3.7.1.3). Catalysed by kynureninase: kynu.
L-Kynurenine => 4-(2-Aminophenyl)-2,4-dioxobutanoate. L-Kynurenine + 2-Oxoglutarate <=> 4-(2-Aminophenyl)-2,4-dioxobutanoate + L-Glutamate (R01956, EC 2.6.1.7). Catalysed by kynurenine---oxoglutarate transaminase / cysteine-S-conjugate beta-lyase / glutamine---phenylpyruvate transaminase: 133984897, kyat1 (133994843), 133994844; kynurenine/2-aminoadipate aminotransferase: aadat (134005644).
3-Hydroxy-L-kynurenine => 4-(2-Amino-3-hydroxyphenyl)-2,4-dioxobutanoate. 3-Hydroxy-L-kynurenine + 2-Oxoglutarate <=> 4-(2-Amino-3-hydroxyphenyl)-2,4-dioxobutanoate + L-Glutamate (R04171, EC 2.6.1.7). Catalysed by kynurenine---oxoglutarate transaminase / cysteine-S-conjugate beta-lyase / glutamine---phenylpyruvate transaminase: 133984897, kyat1, 133994844; kynurenine/2-aminoadipate aminotransferase: aadat.
3-Hydroxykynurenamine => 4,8-Dihydroxyquinoline. 3-Hydroxykynurenamine + Oxygen <=> 4,8-Dihydroxyquinoline + Ammonia + Hydrogen peroxide (R04907, EC 1.4.3.4). Catalysed by monoamine oxidase: maoa (133992742), si:ch211-127i16.2 (133995780).
2-Oxoadipate => Glutaryl-CoA. 2-Oxoadipate + CoA + NAD+ <=> Glutaryl-CoA + CO2 + NADH + H+ (R01933, EC 1.2.1.-). Catalysed by dihydrolipoyl dehydrogenase: dldh (133982303); 2-oxoglutarate dehydrogenase E2 component (dihydrolipoamide succinyltransferase): 133997832, dlst (134000821); 2-oxoadipate dehydrogenase E1 component: dhtkd1 (133981860).
Glutaryl-CoA => Crotonoyl-CoA. Glutaryl-CoA + Electron-transferring flavoprotein <=> Crotonoyl-CoA + Reduced electron-transferring flavoprotein + CO2 (R02488, EC 1.3.8.6). Catalysed by glutaryl-CoA dehydrogenase: gcdha (133992806), gcdhb (133999539).
Crotonoyl-CoA => (S)-3-Hydroxybutanoyl-CoA. (S)-3-Hydroxybutanoyl-CoA <=> Crotonoyl-CoA + H2O (R03026, EC 4.2.1.17). Catalysed by enoyl-CoA hydratase: echs1 (133991665); enoyl-CoA hydratase / 3-hydroxyacyl-CoA dehydrogenase / 3,2-trans-enoyl-CoA isomerase: ehhadh (133993468); enoyl-CoA hydratase / long-chain 3-hydroxyacyl-CoA dehydrogenase: hadhab (134001066).
(S)-3-Hydroxybutanoyl-CoA => Acetoacetyl-CoA. (S)-3-Hydroxybutanoyl-CoA + NAD+ <=> Acetoacetyl-CoA + NADH + H+ (R01975, EC 1.1.1.35). Catalysed by 3-hydroxyacyl-CoA dehydrogenase: hadh (133990713); enoyl-CoA hydratase / 3-hydroxyacyl-CoA dehydrogenase / 3,2-trans-enoyl-CoA isomerase: ehhadh.
Acetoacetyl-CoA => Acetyl-CoA. 2 Acetyl-CoA <=> CoA + Acetoacetyl-CoA (R00238, EC 2.3.1.9). Catalysed by acetyl-CoA C-acetyltransferase: acat1 (133994447), acat2 (133997513).
5-Hydroxy-L-tryptophan => 5-Hydroxy-N-formylkynurenine. 5-Hydroxy-L-tryptophan + Oxygen <=> 5-Hydroxy-N-formylkynurenine (R02702, EC 1.13.11.52). Catalysed by indoleamine 2,3-dioxygenase: ido1, 133992318.
5-Hydroxy-N-formylkynurenine => 5-Hydroxykynurenine. 5-Hydroxy-N-formylkynurenine + H2O <=> 5-Hydroxykynurenine + Formate (R04911, EC 3.5.1.9). Catalysed by arylformamidase: afmid.
5-Hydroxykynurenine => 5-Hydroxykynurenamine. 5-Hydroxykynurenamine + CO2 <=> 5-Hydroxykynurenine (R04909, EC 4.1.1.28). Catalysed by aromatic-L-amino-acid/L-tryptophan decarboxylase: ddc.
5-Hydroxykynurenamine => 4,6-Dihydroxyquinoline. 5-Hydroxykynurenamine + H2O + Oxygen <=> 4,6-Dihydroxyquinoline + Ammonia + Hydrogen peroxide + H2O (R04908, EC 1.4.3.4). Catalysed by monoamine oxidase: maoa, si:ch211-127i16.2.
Serotonin => 5-Hydroxyindoleacetaldehyde. Serotonin + H2O + Oxygen <=> 5-Hydroxyindoleacetaldehyde + Ammonia + Hydrogen peroxide (R02908, EC 1.4.3.4). Catalysed by monoamine oxidase: maoa, si:ch211-127i16.2.
5-Hydroxyindoleacetaldehyde => 5-Hydroxyindoleacetate. 5-Hydroxyindoleacetaldehyde + NAD+ + H2O <=> 5-Hydroxyindoleacetate + H+ + NADH (R04903, EC 1.2.1.3). Catalysed by aldehyde dehydrogenase (NAD+): 133980394, 133980396, 133982847, aldh3a2b, aldh16a1; aldehyde dehydrogenase family 9 member A1: aldh9a1a.1, aldh9a1b; aldehyde dehydrogenase family 7 member A1: aldh7a1.
5-Hydroxyindoleacetate => 5-Methoxyindoleacetate. S-Adenosyl-L-methionine + 5-Hydroxyindoleacetate <=> S-Adenosyl-L-homocysteine + 5-Methoxyindoleacetate (R04905, EC 2.1.1.4). Catalysed by acetylserotonin O-methyltransferase: asmt, asmt2.
5-Hydroxyindoleacetaldehyde => 5-Hydroxyindoleacetate. 5-Hydroxyindoleacetaldehyde + Oxygen + H2O <=> 5-Hydroxyindoleacetate + Hydrogen peroxide (R04904, EC 1.2.3.1). Catalysed by aldehyde oxidase: aox6 (133976372).
Serotonin => Formyl-5-hydroxykynurenamine. Serotonin + Oxygen <=> Formyl-5-hydroxykynurenamine (R02909, EC 1.13.11.52). Catalysed by indoleamine 2,3-dioxygenase: ido1, 133992318.
Melatonin => Formyl-N-acetyl-5-methoxykynurenamine. Melatonin + Oxygen <=> Formyl-N-acetyl-5-methoxykynurenamine (R03628, EC 1.13.11.52). Catalysed by indoleamine 2,3-dioxygenase: ido1, 133992318.
Melatonin => 6-Hydroxymelatonin. Melatonin + [Reduced NADPH---hemoprotein reductase] + Oxygen <=> 6-Hydroxymelatonin + [Oxidized NADPH---hemoprotein reductase] + H2O (R03629, EC 1.14.14.1). Catalysed by cytochrome P450 family 1 subfamily B1: cyp1b1 (133992025).
Tryptamine => Indole-3-acetaldehyde. Tryptamine + H2O + Oxygen <=> Indole-3-acetaldehyde + Ammonia + Hydrogen peroxide (R02173, EC 1.4.3.22, 1.4.3.4). Catalysed by monoamine oxidase: maoa, si:ch211-127i16.2; diamine oxidase: aoc1 (134002608).

Modules complete in this genome:
Melatonin biosynthesis, animals, tryptophan => serotonin => melatonin (M00037)
Tryptophan metabolism, tryptophan => kynurenine => 2-aminomuconate (M00038)
NAD biosynthesis, tryptophan => quinolinate => NAD (M00912)
